A KEGG organism pathway
Organism: Acidilobus sp. 7A (Prokaryotes > Archaea > Thermoproteota > Acidilobus)
The steps and any description are KEGG's general ones. This genome's genes are matched to them by orthology.

Genes
- SE86_02275: nucleotidase [K03420]
- SE86_06860: proteasome subunit alpha [K03432; EC 3.4.25.1]
- SE86_02380: proteasome subunit beta [K03433; EC 3.4.25.1]
- SE86_05000: proteasome subunit beta [K03433; EC 3.4.25.1]

The pathway described above: Proteasome - Acidilobus sp. 7A
KEGG pathway acia03050
Class: Genetic Information Processing > Folding, sorting and degradation

The proteasome is a protein-destroying apparatus involved in many essential cellular functions, such as regulation of cell cycle, cell differentiation, signal transduction pathways, antigen processing for appropriate immune responses, stress signaling, inflammatory responses, and apoptosis. It is capable of degrading a variety of cellular proteins in a rapid and timely fashion and most substrate proteins are modified by ubiquitin before their degradation by the proteasome. The proteasome is a large protein complex consisting of a proteolytic core called the 20S particle and ancillary factors that regulate its activity in various ways. The most common form is the 26S proteasome containing one 20S core particle and two 19S regulatory particles that enable the proteasome to degrade ubiquitinated proteins by an ATP-dependent mechanism. Another form is the immunoproteasome containing two 11S regulatory particles, PA28 alpha and PA28 beta, which are induced by interferon gamma under the conditions of intensified immune response. Other regulatory particles include PA28 gamma and PA200. Although PA28 gamma also belongs to a family of activators of the 20S proteasome, it is localized within the nucleus and forms a homoheptamer. PA28 gamma has been implicated in the regulation of cell cycle progression and apoptosis. PA200 has been identified as a large nuclear protein that stimulates proteasomal hydrolysis of peptides.
